Urate degradation in Coccomyxa subellipsoidea C-169

Class: Purine metabolism. Proteins placed by automatic annotation (unreviewed entries).

Sub-pathway: (S)-allantoin from urate
Step 1 of 3: factor independent urate hydroxylase (EC 1.7.3.3). Genes: COCSUDRAFT_52384 (I0Z7F3)
  urate + O2 + H2O = 5-hydroxyisourate + H2O2 [RHEA:21368]
